Carbohydrate-active enzymes of one genome, by CAZy family (locus or protein name [GenBank protein]).
Glycoside Hydrolases (GH) in 194 proteins; GlycosylTransferases (GT) in 82 proteins; Polysaccharide Lyases (PL) in 3 proteins; Carbohydrate Esterases (CE) in 8 proteins; Carbohydrate-Binding Modules (CBM) in 30 proteins

GH1 (4): ACPOL_1431 [AXC10777.1]; ACPOL_5891 [AXC15135.1]; ACPOL_5708 [AXC14954.1]; ACPOL_1889 [AXC11229.1]
GH2 (8): ACPOL_1890 [AXC11230.1]; ACPOL_1584 [AXC10930.1]; ACPOL_2927 [AXC12229.1]; ACPOL_4369 [AXC13642.1]; ACPOL_2009 [AXC11345.1]; ACPOL_2930 [AXC12232.1]; ACPOL_4897 [AXC14159.1]; ACPOL_2784 [AXC12092.1]
GH2+CBM32+CBM57 (1): ACPOL_3285 [AXC12578.1]
GH3 (9): ACPOL_1262 [AXC10610.1]; ACPOL_5806 [AXC15052.1]; ACPOL_0347 [AXC09728.1]; ACPOL_1722 [AXC11064.1]; ACPOL_4613 [AXC13885.1]; ACPOL_0985 [AXC10336.1]; ACPOL_2136 [AXC11460.1]; ACPOL_4027 [AXC13306.1]; ACPOL_2003 [AXC11339.1]
GH5 (9): ACPOL_0627 [AXC09998.1]; ACPOL_2603 [AXC11919.1]; ACPOL_3508 [AXC12793.1]; ACPOL_1013 [AXC10364.1]; ACPOL_5328 [AXC14578.1]; ACPOL_6424 [AXC15654.1]; ACPOL_6484 [AXC15710.1]; ACPOL_6425 [AXC15655.1]; ACPOL_4687 (fragment) [AXC13957.1]
GH5+CBM2 (1): ACPOL_3660 [AXC12943.1]
GH9 (1): ACPOL_4891 [AXC14153.1]
GH10 (1): ACPOL_3367 [AXC12656.1]
GH13 (10): ACPOL_3074 [AXC12371.1]; ACPOL_0857 [AXC10214.1]; ACPOL_5097 [AXC14353.1]; ACPOL_1665 [AXC11011.1]; ACPOL_1435 [AXC10781.1]; ACPOL_2893 [AXC12197.1]; ACPOL_5754 [AXC15000.1]; ACPOL_5693 [AXC14939.1]; ACPOL_5692 [AXC14938.1]; ACPOL_4191 [AXC13468.1]
GH15 (4): ACPOL_5341 [AXC14591.1]; ACPOL_2706 [AXC12019.1]; ACPOL_2498 [AXC11820.1]; ACPOL_1209 [AXC10557.1]
GH16 (1): ACPOL_1352 [AXC10700.1]
GH16+CBM57+CBM57+CBM57+CBM57 (1): ACPOL_3286 [AXC12579.1]
GH18 (5): ACPOL_2565 [AXC11885.1]; ACPOL_3848 [AXC13127.1]; ACPOL_6017 [AXC15261.1]; ACPOL_1623 [AXC10969.1]; ACPOL_5649 [AXC14897.1]
GH18+CE4+GT2 (1): ACPOL_3555 [AXC12840.1]
GH19 (1): ACPOL_5247 [AXC14501.1]
GH20 (5): ACPOL_6643 (fragment) [AXC15855.1]; ACPOL_6644 (fragment) [AXC15856.1]; ACPOL_2385 [AXC11707.1]; ACPOL_6023 [AXC15267.1]; ACPOL_4892 [AXC14154.1]
GH23 (3): ACPOL_3261 [AXC12554.1]; ACPOL_6153 (fragment) [AXC15397.1]; ACPOL_1172 [AXC10520.1]
GH23+CBM50+CBM50 (1): ACPOL_1773 [AXC11115.1]
GH27 (7): ACPOL_6713 [AXC15925.1]; ACPOL_4612 [AXC13884.1]; ACPOL_6988 [AXC16190.1]; ACPOL_1808 [AXC11150.1]; ACPOL_2237 [AXC11561.1]; ACPOL_4675 [AXC13945.1]; ACPOL_1747 [AXC11089.1]
GH28 (4): ACPOL_6834 (fragment) [AXC16044.1]; ACPOL_2192 (fragment) [AXC11516.1]; ACPOL_5187 [AXC14441.1]; ACPOL_2506 [AXC11828.1]
GH29 (8): ACPOL_2549 [AXC11869.1]; ACPOL_3120 (fragment) [AXC12415.1]; ACPOL_0338 [AXC09719.1]; ACPOL_5387 [AXC14635.1]; ACPOL_0760 [AXC10121.1]; ACPOL_6634 [AXC15846.1]; ACPOL_6641 [AXC15853.1]; ACPOL_5934 [AXC15178.1]
GH31 (6): ACPOL_0906 [AXC10263.1]; ACPOL_1502 [AXC10848.1]; ACPOL_5597 [AXC14845.1]; ACPOL_2965 [AXC12267.1]; ACPOL_6638 [AXC15850.1]; ACPOL_6637 [AXC15849.1]
GH32 (1): ACPOL_3766 [AXC13045.1]
GH35 (5): ACPOL_7156 (fragment) [AXC16348.1]; ACPOL_6975 [AXC16179.1]; ACPOL_7131 (fragment) [AXC16323.1]; ACPOL_7157 (fragment) [AXC16349.1]; ACPOL_7132 (fragment) [AXC16324.1]
GH36 (6): ACPOL_0350 [AXC09731.1]; ACPOL_1588 [AXC10934.1]; ACPOL_3514 [AXC12799.1]; ACPOL_0404 [AXC09783.1]; ACPOL_2718 [AXC12031.1]; ACPOL_2606 [AXC11922.1]
GH37 (1): ACPOL_1662 [AXC11008.1]
GH38 (4): ACPOL_2369 [AXC11693.1]; ACPOL_2627 [AXC11943.1]; ACPOL_7063 [AXC16261.1]; ACPOL_3418 [AXC12705.1]
GH39 (2): ACPOL_3600 [AXC12885.1]; ACPOL_4467 [AXC13739.1]
GH42 (3): ACPOL_6632 [AXC15844.1]; ACPOL_2408 [AXC11730.1]; ACPOL_1236 [AXC10584.1]
GH43 (1): ACPOL_3692 [AXC12973.1]
GH43+CBM91 (1): ACPOL_2922 [AXC12226.1]
GH44 (1): ACPOL_2075 [AXC11409.1]
GH51 (6): ACPOL_0873 [AXC10230.1]; ACPOL_4105 [AXC13382.1]; ACPOL_4036 [AXC13315.1]; ACPOL_3416 [AXC12703.1]; ACPOL_3686 [AXC12967.1]; ACPOL_3315 [AXC12606.1]
GH54 (2): ACPOL_4674 [AXC13944.1]; ACPOL_6642 [AXC15854.1]
GH54+GH33 (1): ACPOL_6406 [AXC15636.1]
GH55 (2): ACPOL_2389 [AXC11711.1]; ACPOL_0220 [AXC09605.1]
GH55+CBM57+CBM57 (1): ACPOL_3287 [AXC12580.1]
GH57 (2): ACPOL_1655 [AXC11001.1]; ACPOL_5901 [AXC15145.1]
GH59 (1): ACPOL_2955 [AXC12257.1]
GH67 (1): ACPOL_3239 [AXC12534.1]
GH76 (3): ACPOL_2625 [AXC11941.1]; ACPOL_7069 [AXC16263.1]; ACPOL_2772 (fragment) [AXC12083.1]
GH76+CBM13+CBM13 (1): ACPOL_2963 [AXC12265.1]
GH77 (1): ACPOL_5755 [AXC15001.1]
GH78 (1): ACPOL_4121 [AXC13398.1]
GH79 (1): ACPOL_2543 [AXC11863.1]
GH79+CBM13+CBM13 (1): ACPOL_2545 [AXC11865.1]
GH92 (11): ACPOL_2788 [AXC12096.1]; ACPOL_4622 [AXC13894.1]; ACPOL_4652 (fragment) [AXC13922.1]; ACPOL_5650 (fragment) [AXC14898.1]; ACPOL_2892 (fragment) [AXC12196.1]; ACPOL_2934 [AXC12236.1]; ACPOL_2626 [AXC11942.1]; ACPOL_2891 (fragment) [AXC12195.1]; ACPOL_4654 (fragment) [AXC13924.1]; ACPOL_6963 [AXC16167.1]; ACPOL_2929 [AXC12231.1]
GH93 (1): ACPOL_0630 [AXC10001.1]
GH94 (1): ACPOL_1315 [AXC10663.1]
GH95 (1): ACPOL_4025 [AXC13304.1]
GH105 (1): ACPOL_5877 [AXC15121.1]
GH106 (4): ACPOL_3249 [AXC12542.1]; ACPOL_5705 [AXC14951.1]; ACPOL_5700 [AXC14946.1]; ACPOL_0937 [AXC10290.1]
GH109 (2): ACPOL_3347 [AXC12636.1]; ACPOL_1809 [AXC11151.1]
GH125 (3): ACPOL_7062 [AXC16260.1]; ACPOL_2778 [AXC12086.1]; ACPOL_5419 [AXC14667.1]
GH127 (1): ACPOL_0903 [AXC10260.1]
GH130 (2): ACPOL_0357 [AXC09738.1]; ACPOL_0426 [AXC09803.1]
GH140 (2): ACPOL_4641 [AXC13913.1]; ACPOL_7089 [AXC16281.1]
GH144 (2): ACPOL_3960 [AXC13239.1]; ACPOL_5340 [AXC14590.1]
GH146 (3): ACPOL_1027 [AXC10378.1]; ACPOL_0904 [AXC10261.1]; ACPOL_0763 (fragment) [AXC10124.1]
GH171 (1): ACPOL_0984 [AXC10335.1]
GH172 (2): ACPOL_5317 [AXC14567.1]; ACPOL_7173 [AXC16363.1]
GH177 (1): ACPOL_3224 [AXC12519.1]
GHnc (5): ACPOL_3539 (fragment) [AXC12824.1]; ACPOL_0421 [AXC09798.1]; ACPOL_0385 [AXC09764.1]; ACPOL_2604 [AXC11920.1]; ACPOL_7178 [AXC16368.1]
GT1 (10): ACPOL_0964 [AXC10315.1]; ACPOL_2879 [AXC12183.1]; ACPOL_1399 [AXC10747.1]; ACPOL_2114 [AXC11438.1]; ACPOL_5482 [AXC14730.1]; ACPOL_6447 [AXC15675.1]; ACPOL_5516 [AXC14764.1]; ACPOL_5517 [AXC14765.1]; ACPOL_1397 [AXC10745.1]; ACPOL_1011 [AXC10362.1]
GT2 (21): ACPOL_3655 [AXC12938.1]; ACPOL_2189 [AXC11513.1]; ACPOL_5682 [AXC14928.1]; ACPOL_2194 [AXC11518.1]; ACPOL_0778 [AXC10139.1]; ACPOL_3863 [AXC13142.1]; ACPOL_5319 [AXC14569.1]; ACPOL_4408 [AXC13681.1]; ACPOL_3662 [AXC12945.1]; ACPOL_4249 (fragment) [AXC13524.1]; ACPOL_5619 [AXC14867.1]; ACPOL_1010 (fragment) [AXC10361.1]; ACPOL_3901 [AXC13180.1]; ACPOL_0777 [AXC10138.1]; ACPOL_0781 [AXC10142.1]; ACPOL_0088 [AXC09475.1]; ACPOL_5741 [AXC14987.1]; ACPOL_1743 [AXC11085.1]; ACPOL_3654 (fragment) [AXC12937.1]; ACPOL_2216 [AXC11540.1]; ACPOL_3676 [AXC12957.1]
GT4 (23): ACPOL_4146 [AXC13423.1]; ACPOL_0776 [AXC10137.1]; ACPOL_1931 [AXC11267.1]; ACPOL_5679 [AXC14925.1]; ACPOL_4412 (fragment) [AXC13685.1]; ACPOL_0105 [AXC09492.1]; ACPOL_2214 [AXC11538.1]; ACPOL_0782 [AXC10143.1]; ACPOL_5731 [AXC14977.1]; ACPOL_1887 (fragment) [AXC11227.1]; ACPOL_3646 [AXC12929.1]; ACPOL_3656 [AXC12939.1]; ACPOL_5678 [AXC14924.1]; ACPOL_4407 [AXC13680.1]; ACPOL_0427 (fragment) [AXC09804.1]; ACPOL_1215 [AXC10563.1]; ACPOL_1668 [AXC11014.1]; ACPOL_5363 [AXC14611.1]; ACPOL_4406 [AXC13679.1]; ACPOL_4155 [AXC13432.1]; ACPOL_0106 [AXC09493.1]; ACPOL_3658 [AXC12941.1]; ACPOL_4475 [AXC13747.1]
GT5 (1): ACPOL_4979 [AXC14241.1]
GT9 (2): ACPOL_6101 [AXC15345.1]; ACPOL_4152 [AXC13429.1]
GT19 (1): ACPOL_5746 [AXC14992.1]
GT20 (1): ACPOL_4877 [AXC14139.1]
GT21 (3): ACPOL_1194 [AXC10542.1]; ACPOL_1039 [AXC10390.1]; ACPOL_3979 [AXC13258.1]
GT25 (1): ACPOL_0784 (fragment) [AXC10145.1]
GT26 (5): ACPOL_5966 (fragment) [AXC15210.1]; ACPOL_5503 [AXC14751.1]; ACPOL_0772 [AXC10133.1]; ACPOL_2528 [AXC11848.1]; ACPOL_1932 [AXC11268.1]
GT28 (1): ACPOL_4177 [AXC13454.1]
GT30 (1): ACPOL_6103 [AXC15347.1]
GT35 (2): ACPOL_4196 [AXC13473.1]; ACPOL_2469 (fragment) [AXC11791.1]
GT41 (1): ACPOL_5587 [AXC14835.1]
GT51 (2): ACPOL_1224 [AXC10572.1]; ACPOL_5414 [AXC14662.1]
GT83 (1): ACPOL_5019 (fragment) [AXC14279.1]
GT84+GH189 (1): ACPOL_1247 [AXC10595.1]
GT119 (2): ACPOL_4176 [AXC13453.1]; ACPOL_3896 [AXC13175.1]
GTnc (2): ACPOL_5691 [AXC14937.1]; ACPOL_5362 (fragment) [AXC14610.1]
PL9 (1): ACPOL_4840 [AXC14102.1]
PL22 (1): ACPOL_0374 [AXC09755.1]
PL37 (1): ACPOL_0344 [AXC09725.1]
CE4 (1): ACPOL_1616 [AXC10962.1]
CE9 (1): ACPOL_1520 [AXC10866.1]
CE11 (1): ACPOL_3925 [AXC13204.1]
CE14 (1): ACPOL_1690 [AXC11034.1]
CE15 (1): ACPOL_3240 [AXC12535.1]
CE20 (2): ACPOL_1142 [AXC10490.1]; ACPOL_0762 [AXC10123.1]
CBM13 (1): ACPOL_2734 [AXC12047.1]
CBM22+CBM22+CBM22+GH10 (1): ACPOL_4002 [AXC13281.1]
CBM32 (1): ACPOL_6635 [AXC15847.1]
CBM32+GH2 (1): ACPOL_3851 [AXC13130.1]
CBM32+GH29 (1): ACPOL_4241 [AXC13516.1]
CBM35 (1): ACPOL_4655 [AXC13925.1]
CBM48+GH13 (3): ACPOL_2025 [AXC11361.1]; ACPOL_6240 [AXC15481.1]; ACPOL_2499 [AXC11821.1]
CBM50 (1): ACPOL_2163 [AXC11487.1]
CBM57+CBM57+CBM57+GH64 (1): ACPOL_3284 [AXC12577.1]
CBM67+CBM67+GH78 (1): ACPOL_1527 [AXC10873.1]
CBM88+CBM6 (1): ACPOL_4647 [AXC13917.1]
CBM108 (1): ACPOL_4972 [AXC14234.1]
CBMnc (3): ACPOL_3689 [AXC12970.1]; ACPOL_0898 [AXC10255.1]; ACPOL_4681 [AXC13951.1]
CBMnc+CBMnc (2): ACPOL_3368 [AXC12657.1]; ACPOL_3291 [AXC12584.1]
CBMnc+GH78 (1): ACPOL_3951 [AXC13230.1]

Name of this entry: Acidisarcina polymorpha SBC82.